A KEGG organism pathway
Organism: Drosophila mojavensis (Eukaryotes > Animals > Insects > Diptera)
Derived from the reference map by orthology, which does not show that the pathway is active here.

[Interactions and regulation (reference wiring, genes placed by orthology)]
  Key: -> activation, -| inhibition, => induced expression, =| repressed expression, --- binding, -+- dissociation, ..> indirect effect, -/- lost interaction, ... state change.
  Dmoj_GI20476 [GNAQ]/Dmoj_GI20478 [GNAQ] -> Dmoj_GI16411 [PLCB]/Dmoj_GI23110 [PLCB]

[Genes]
  Dmoj_GI20476: uncharacterized protein, isoform [K04634]
  Dmoj_GI20478: uncharacterized protein [K04634]
  Dmoj_GI16411: uncharacterized protein, isoform [K05858; EC 3.1.4.11]
  Dmoj_GI23110: uncharacterized protein, isoform [K05858; EC 3.1.4.11]

This pathway is Neuroactive ligand signaling - Drosophila mojavensis.
KEGG pathway dmo04082
Class: Environmental Information Processing > Signaling molecules and interaction
